Arabinogalactan biosynthesis - Mycobacterium - Corynebacterium rouxii
KEGG pathway crf00572
Organism: Corynebacterium rouxii (Prokaryotes > Bacteria > Actinomycetota > Corynebacterium)
The steps and any description are KEGG's general ones. This genome's genes are matched to them by orthology.
Only part of this genome's gene assignments is listed here.
Class: Metabolism > Glycan biosynthesis and metabolism

Galactofuranan biosynthesis, decaprenyl phosphate + UDP-GlcNAc (+ dTDP-Rha/UDP-Galf) => GL-5 (module M00888, complete in this genome)
1. Decaprenol phosphate + UDP-N-acetyl-D-glucosamine => GlcNAc-pyrophosphoryldecaprenol. UDP-N-acetyl-D-glucosamine + Decaprenol phosphate <=> UMP + GlcNAc-pyrophosphoryldecaprenol (R12075, EC 2.7.8.35). Catalysed by UDP-GlcNAc:undecaprenyl-phosphate/decaprenyl-phosphate GlcNAc-1-phosphate transferase: FRC0190_01006.
2. GlcNAc-pyrophosphoryldecaprenol + dTDP-L-rhamnose => Rhamnosyl-N-acetyl-glucosaminyl-decaprenyl diphosphate. dTDP-L-rhamnose + GlcNAc-pyrophosphoryldecaprenol <=> dTDP + Rhamnosyl-N-acetyl-glucosaminyl-decaprenyl diphosphate (R12077, EC 2.4.1.289). Catalysed by N-acetylglucosaminyl-diphospho-decaprenol L-rhamnosyltransferase: FRC0190_00679.
3. Rhamnosyl-N-acetyl-glucosaminyl-decaprenyl diphosphate + UDP-alpha-D-galactofuranose => Glycolipid 3. UDP-alpha-D-galactofuranose + Rhamnosyl-N-acetyl-glucosaminyl-decaprenyl diphosphate <=> UDP + Glycolipid 3 (R12078, EC 2.4.1.287). Catalysed by rhamnopyranosyl-N-acetylglucosaminyl-diphospho-decaprenol beta-1,3/1,4-galactofuranosyltransferase: FRC0190_00172.
4. Glycolipid 3 => Glycolipid 4. UDP-alpha-D-galactofuranose + Glycolipid 3 <=> UDP + Glycolipid 4 (R12079, EC 2.4.1.287). Catalysed by rhamnopyranosyl-N-acetylglucosaminyl-diphospho-decaprenol beta-1,3/1,4-galactofuranosyltransferase: FRC0190_00172.
5. Glycolipid 4 => Glycolipid 5. UDP-alpha-D-galactofuranose + Glycolipid 4 <=> UDP + Glycolipid 5 (R12080, EC 2.4.1.288). Catalysed by galactofuranosylgalactofuranosylrhamnosyl-N-acetylglucosaminyl-diphospho-decaprenol beta-1,5/1,6-galactofuranosyltransferase: FRC0190_02239.

Further reactions
AGP + Trehalose monomycolate => mAGP. Trehalose monomycolate + AGP <=> alpha,alpha-Trehalose + mAGP (R13278, EC 2.3.1.-). Catalysed by diacylglycerol O-acyltransferase / trehalose O-mycolyltransferase / mycolyltransferase Ag85: FRC0190_02235.

Other genes on the map
FRC0190_00165: membrane protein [K13686; EC 2.4.2.46]
FRC0190_01713: hypothetical protein [K16647; EC 2.4.2.47]
FRC0190_00678: LytR family transcriptional regulator [K27775]

Modules complete in this genome
Galactofuranan biosynthesis, decaprenyl phosphate + UDP-GlcNAc (+ dTDP-Rha/UDP-Galf) => GL-5 (M00888)
